Pathway: Citrate cycle (TCA cycle) - Neobacillus novalis
KEGG pathway nnv00020
Organism: Neobacillus novalis (Prokaryotes > Bacteria > Bacilli > Neobacillus)
Genes are placed on KEGG's reference pathway by orthology. The organism may not use every step.
Class: Metabolism > Carbohydrate metabolism

The citrate cycle (TCA cycle, Krebs cycle) is an important aerobic pathway for the final steps of the oxidation of carbohydrates and fatty acids. The cycle starts with acetyl-CoA, the activated form of acetate, derived from glycolysis and pyruvate oxidation for carbohydrates and from beta oxidation of fatty acids. The two-carbon acetyl group in acetyl-CoA is transferred to the four-carbon compound of oxaloacetate to form the six-carbon compound of citrate. In a series of reactions two carbons in citrate are oxidized to CO2 and the reaction pathway supplies NADH for use in the oxidative phosphorylation and other metabolic processes. The pathway also supplies important precursor metabolites including 2-oxoglutarate. At the end of the cycle the remaining four-carbon part is transformed back to oxaloacetate. According to the genome sequence data, many organisms seem to lack genes for the full cycle, but contain genes for specific segments.

## Citrate cycle (TCA cycle, Krebs cycle) (module M00009, complete in this genome)
1) Acetyl-CoA + Oxaloacetate <=> Citrate. Citrate + CoA <=> Acetyl-CoA + H2O + Oxaloacetate (R00351, EC 2.3.3.1, 2.3.3.5). Catalysed by citrate synthase: citZ (QNH39_20280), QNH39_05375.
2) Citrate <=> Isocitrate. Citrate <=> cis-Aconitate + H2O (R01325, EC 4.2.1.3). Catalysed by aconitate hydratase: acnA (QNH39_13535). Then: Isocitrate <=> cis-Aconitate + H2O (R01900, EC 4.2.1.3). Catalysed by aconitate hydratase: acnA. Alternatively: Citrate <=> Isocitrate (R01324, EC 4.2.1.3). Catalysed by aconitate hydratase: acnA.
3) Isocitrate => 2-Oxoglutarate. Isocitrate + NADP+ <=> Oxalosuccinate + NADPH + H+ (R01899, EC 1.1.1.42). Catalysed by isocitrate dehydrogenase: icd (QNH39_20275). Then: Oxalosuccinate <=> 2-Oxoglutarate + CO2 (R00268, EC 1.1.1.42). Catalysed by isocitrate dehydrogenase: icd. Alternatively: Isocitrate + NADP+ <=> 2-Oxoglutarate + CO2 + NADPH + H+ (R00267, EC 1.1.1.42). Catalysed by isocitrate dehydrogenase: icd.
4) 2-Oxoglutarate + Enzyme N6-(lipoyl)lysine => [Dihydrolipoyllysine-residue succinyltransferase] S-succinyldihydrolipoyllysine. 2-Oxoglutarate + Thiamin diphosphate <=> 3-Carboxy-1-hydroxypropyl-ThPP + CO2 (R00621, EC 1.2.4.2). Catalysed by 2-oxoglutarate dehydrogenase E1 component: QNH39_16545. Then: 3-Carboxy-1-hydroxypropyl-ThPP + Enzyme N6-(lipoyl)lysine <=> [Dihydrolipoyllysine-residue succinyltransferase] S-succinyldihydrolipoyllysine + Thiamin diphosphate (R03316, EC 1.2.4.2). Catalysed by 2-oxoglutarate dehydrogenase E1 component: QNH39_16545. Alternatively: 2-Oxoglutarate + Enzyme N6-(lipoyl)lysine <=> [Dihydrolipoyllysine-residue succinyltransferase] S-succinyldihydrolipoyllysine + CO2 (R01700, EC 1.2.4.2). Catalysed by 2-oxoglutarate dehydrogenase E1 component: QNH39_16545.
5) [Dihydrolipoyllysine-residue succinyltransferase] S-succinyldihydrolipoyllysine <=> Succinyl-CoA + Enzyme N6-(dihydrolipoyl)lysine. Succinyl-CoA + Enzyme N6-(dihydrolipoyl)lysine <=> CoA + [Dihydrolipoyllysine-residue succinyltransferase] S-succinyldihydrolipoyllysine (R02570, EC 2.3.1.61). Catalysed by 2-oxoglutarate dehydrogenase E2 component (dihydrolipoamide succinyltransferase): odhB (QNH39_16540).
6) Enzyme N6-(dihydrolipoyl)lysine <=> Enzyme N6-(lipoyl)lysine. Enzyme N6-(dihydrolipoyl)lysine + NAD+ <=> Enzyme N6-(lipoyl)lysine + NADH + H+ (R07618, EC 1.8.1.4). Catalysed by dihydrolipoyl dehydrogenase: lpdA (QNH39_18125), lpdA (QNH39_08880).
  Alternative to steps 4-5: 2-Oxoglutarate <=> Succinyl-CoA. 2 Reduced ferredoxin + Succinyl-CoA + CO2 + 2 H+ <=> 2 Oxidized ferredoxin + 2-Oxoglutarate + CoA (R01197, EC 1.2.7.11, 1.2.7.3). Catalysed by 2-oxoglutarate/2-oxoacid ferredoxin oxidoreductase subunit alpha: QNH39_09910, QNH39_07170; 2-oxoglutarate/2-oxoacid ferredoxin oxidoreductase subunit beta: QNH39_09915, QNH39_07175; 2-oxoglutarate ferredoxin oxidoreductase subunit delta: QNH39_07165; 2-oxoglutarate ferredoxin oxidoreductase subunit gamma: QNH39_07180.
7) Succinyl-CoA <=> Succinate. ATP + Succinate + CoA <=> ADP + Orthophosphate + Succinyl-CoA (R00405, EC 6.2.1.5). Catalysed by succinyl-CoA synthetase alpha subunit: sucD (QNH39_09630); succinyl-CoA synthetase beta subunit: sucC (QNH39_09625).
8) Succinate <=> Fumarate. Quinone + Succinate <=> Hydroquinone + Fumarate (R02164, EC 1.3.5.1). Catalysed by succinate dehydrogenase flavoprotein subunit: sdhA (QNH39_20040); succinate dehydrogenase iron-sulfur subunit: sdhB (QNH39_20035); succinate dehydrogenase cytochrome b subunit: QNH39_20045.
9) Fumarate <=> (S)-Malate. (S)-Malate <=> Fumarate + H2O (R01082, EC 4.2.1.2). Catalysed by fumarate hydratase, class I: QNH39_06325; fumarate hydratase, class II: fumC (QNH39_07400).
10) (S)-Malate => Oxaloacetate. (S)-Malate + NAD+ <=> Oxaloacetate + NADH + H+ (R00342, EC 1.1.1.37). Catalysed by malate dehydrogenase: mdh (QNH39_20270). Alternatively: (S)-Malate + Quinone <=> Oxaloacetate + Hydroquinone (R00361, EC 1.1.5.4). Catalysed by malate dehydrogenase (quinone): QNH39_12950.

## Pyruvate oxidation, pyruvate => acetyl-CoA (module M00307, complete in this genome)
1) Pyruvate + Thiamin diphosphate => 2-(alpha-Hydroxyethyl)thiamine diphosphate. Pyruvate + Thiamin diphosphate <=> 2-(alpha-Hydroxyethyl)thiamine diphosphate + CO2 (R00014, EC 1.2.4.1). Catalysed by pyruvate dehydrogenase E1 component subunit alpha: pdhA (QNH39_08865); pyruvate dehydrogenase E1 component subunit beta: QNH39_08870.
2) 2-(alpha-Hydroxyethyl)thiamine diphosphate + Enzyme N6-(lipoyl)lysine <=> [Dihydrolipoyllysine-residue acetyltransferase] S-acetyldihydrolipoyllysine + Thiamin diphosphate (R03270, EC 1.2.4.1). Catalysed by pyruvate dehydrogenase E1 component subunit alpha: pdhA; pyruvate dehydrogenase E1 component subunit beta: QNH39_08870.
3) [Dihydrolipoyllysine-residue acetyltransferase] S-acetyldihydrolipoyllysine <=> Acetyl-CoA + Enzyme N6-(dihydrolipoyl)lysine. Acetyl-CoA + Enzyme N6-(dihydrolipoyl)lysine <=> CoA + [Dihydrolipoyllysine-residue acetyltransferase] S-acetyldihydrolipoyllysine (R02569, EC 2.3.1.12). Catalysed by pyruvate dehydrogenase E2 component (dihydrolipoyllysine-residue acetyltransferase): QNH39_08875.
  Alternative to steps 1-3: Pyruvate => Acetyl-CoA. Pyruvate + CoA + NAD+ <=> Acetyl-CoA + CO2 + NADH + H+ (R00209, EC 1.2.1.104). Catalysed by pyruvate dehydrogenase E1 component subunit alpha: pdhA; pyruvate dehydrogenase E1 component subunit beta: QNH39_08870; dihydrolipoyl dehydrogenase: lpdA; pyruvate dehydrogenase E2 component (dihydrolipoyllysine-residue acetyltransferase): QNH39_08875. Alternatively: 2 Reduced ferredoxin + Acetyl-CoA + CO2 + 2 H+ <=> 2 Oxidized ferredoxin + Pyruvate + CoA (R01196, EC 1.2.7.1, 1.2.7.11). Catalysed by pyruvate ferredoxin oxidoreductase alpha subunit: QNH39_08585, QNH39_14220; pyruvate ferredoxin oxidoreductase gamma subunit: QNH39_14215, QNH39_08580; 2-oxoglutarate/2-oxoacid ferredoxin oxidoreductase subunit alpha: QNH39_09910, QNH39_07170; 2-oxoglutarate/2-oxoacid ferredoxin oxidoreductase subunit beta: QNH39_09915, QNH39_07175.
4) Enzyme N6-(dihydrolipoyl)lysine <=> Enzyme N6-(lipoyl)lysine. Reaction R07618 (lpdA), as in step 6 of module M00009.

## Further reactions
  Oxaloacetate => Phosphoenolpyruvate. ATP + Oxaloacetate <=> ADP + Phosphoenolpyruvate + CO2 (R00341, EC 4.1.1.49). Catalysed by phosphoenolpyruvate carboxykinase (ATP): pckA (QNH39_20795).

## Compounds on the reference map, across all species
Pyruvate; Acetyl-CoA; 2-Oxoglutarate; Oxaloacetate; Succinate; Thiamin diphosphate; Phosphoenolpyruvate; Succinyl-CoA; Fumarate; (S)-Malate; Citrate; Isocitrate; cis-Aconitate; 2-(alpha-Hydroxyethyl)thiamine diphosphate; Oxalosuccinate; 3-Carboxy-1-hydroxypropyl-ThPP; Enzyme N6-(lipoyl)lysine; Enzyme N6-(dihydrolipoyl)lysine; [Dihydrolipoyllysine-residue succinyltransferase] S-succinyldihydrolipoyllysine; [Dihydrolipoyllysine-residue acetyltransferase] S-acetyldihydrolipoyllysine

## Modules complete in this genome
  Citrate cycle, first carbon oxidation, oxaloacetate => 2-oxoglutarate (M00010)
  Citrate cycle, second carbon oxidation, 2-oxoglutarate => oxaloacetate (M00011)
  Gluconeogenesis, oxaloacetate => fructose-6P (M00003)
  Citrate cycle (TCA cycle, Krebs cycle) (M00009)
  Pyruvate oxidation, pyruvate => acetyl-CoA (M00307)

## Related pathways
  Glycolysis / Gluconeogenesis; Ascorbate and aldarate metabolism; Fatty acid biosynthesis; Fatty acid degradation; Oxidative phosphorylation; Arginine biosynthesis; Alanine, aspartate and glutamate metabolism; Valine, leucine and isoleucine degradation; Tyrosine metabolism; D-Amino acid metabolism; Glyoxylate and dicarboxylate metabolism
